Fatty Acid Metabolism in Thiomicrorhabdus chilensis DSM 12352
Subsystem of EMBL GEMs Thiomicrorhabdus chilensis DSM 12352, a genome-scale metabolic model of Thiomicrorhabdus chilensis DSM 12352. It holds 3 reactions.
The model file names no subsystems; reactions are grouped by the subsystem or pathway that their identifiers have in BiGG, VMH, KEGG or MetaCyc, so a group may be only a fragment of its pathway.

1. FAO10
   ATP + 9 CoA + 7 FAD + 8 H2O + 8 NAD+ + Octadecenoate (n-C18:1) -> 9 Acetyl-CoA + AMP + 7 FADH2 + 8 H+ + 8 NADH + Diphosphate  (cytosol)

2. Fatty acid oxidation (n-C16:0) (FAO2)
   ATP + 8 CoA + 7 FAD + 7 H2O + Hexadecanoate (n-C16:0) + 7 NAD+ -> 8 Acetyl-CoA + AMP + 7 FADH2 + 7 H+ + 7 NADH + Diphosphate  (cytosol)

3. Fatty acid oxidation (octadecanoate) (FAO3)
   ATP + 9 CoA + 8 FAD + 8 H2O + 8 NAD+ + Octadecanoate (n-C18:0) -> 9 Acetyl-CoA + AMP + 8 FADH2 + 8 H+ + 8 NADH + Diphosphate  (cytosol)